EMBL GEMs Streptomyces albus subsp albus NRRL B 1811: Fatty Acid Metabolism
Organism: Streptomyces albus subsp albus NRRL B 1811
8 reactions and 6 genes.
The model file names no subsystems; reactions are grouped by the subsystem or pathway that their identifiers have in BiGG, VMH, KEGG or MetaCyc, so a group may be only a fragment of its pathway.

1. FAO10
   ATP + 9 CoA + 7 FAD + 8 H2O + 8 NAD+ + Octadecenoate (n-C18:1) => 9 Acetyl-CoA + AMP + 7 FADH2 + 8 H+ + 8 NADH + Diphosphate  (cytosol)
   Genes: NR995_RS04725 and WP_031175274.1 and WP_031175973.1 and WP_078616180.1

2. FAO11
   ATP + 8 CoA + 6 FAD + 7 H2O + Hexadecenoate (n-C16:1) + 7 NAD+ => 8 Acetyl-CoA + AMP + 6 FADH2 + 7 H+ + 7 NADH + Diphosphate  (cytosol)
   Genes: NR995_RS04725 and WP_031175274.1 and WP_031175973.1 and WP_078616180.1

3. Fatty acid oxidation (n-C16:0) (FAO2)
   ATP + 8 CoA + 7 FAD + 7 H2O + Hexadecanoate (n-C16:0) + 7 NAD+ => 8 Acetyl-CoA + AMP + 7 FADH2 + 7 H+ + 7 NADH + Diphosphate  (cytosol)
   Genes: NR995_RS04725 and WP_031175274.1 and WP_031175973.1 and WP_078616180.1

4. Fatty acid oxidation (octadecanoate) (FAO3)
   ATP + 9 CoA + 8 FAD + 8 H2O + 8 NAD+ + Octadecanoate (n-C18:0) => 9 Acetyl-CoA + AMP + 8 FADH2 + 8 H+ + 8 NADH + Diphosphate  (cytosol)
   Genes: NR995_RS04725 and WP_031175274.1 and WP_031175973.1 and WP_078616180.1

5. Fatty acid synthase  n C140 (FAS140), EC 2.3.1.85
   Dodecanoate (n-C12:0) + 3 H+ + Malonyl-CoA + 2 NADPH => CO2 + CoA + H2O + 2 NADP+ + Tetradecanoate (n-C14:0)  (cytosol)
   Genes: NR995_RS22415

6. Fatty acid oxidation (tetradecanoate) (FAO1)
   ATP + 7 CoA + 6 FAD + 6 H2O + 6 NAD+ + Tetradecanoate (n-C14:0) => 7 Acetyl-CoA + AMP + 6 FADH2 + 6 H+ + 6 NADH + Diphosphate  (cytosol)
   Genes: NR995_RS04725 and WP_031175274.1 and WP_031175973.1 and WP_078616180.1

7. FAS200
   3 H+ + Malonyl-CoA + 2 NADPH + Octadecanoate (n-C18:0) => CO2 + CoA + H2O + 2 NADP+ + Arachidic acid  (cytosol)

8. PLCD
   H2O + Phosphatidyl 1D myo inositol => 1,2-Diacyl-sn-glycerol (dihexadecanoyl, n-C16:0) + H+ + 1D-myo-Inositol 1-phosphate  (cytosol)
   Genes: WP_031175939.1

Genes: NR995_RS04725, WP_031175274.1, WP_031175973.1, WP_078616180.1, NR995_RS22415, WP_031175939.1